A KEGG organism pathway
Organism: Wolinella succinogenes (Prokaryotes > Bacteria > Campylobacterota > Wolinella)
Derived from the reference map by orthology, which does not show that the pathway is active here.

Reaction sequence 1 (genes listed for only part of it)
Step 1: Tetrahydrofolate <=> 5,10-Methylenetetrahydrofolate. 5,10-Methylenetetrahydrofolate + Glycine + H2O <=> Tetrahydrofolate + L-Serine (R00945, EC 2.1.2.1). Catalysed by glycine hydroxymethyltransferase: GLYA3 (WS0085).
Step 2: 5,10-Methylenetetrahydrofolate <=> 5,10-Methenyltetrahydrofolate. 5,10-Methylenetetrahydrofolate + NADP+ <=> 5,10-Methenyltetrahydrofolate + NADPH (R01220, EC 1.5.1.5). Catalysed by methylenetetrahydrofolate dehydrogenase (NADP+) / methenyltetrahydrofolate cyclohydrolase: FOLD (WS1345).
Step 3: 5,10-Methenyltetrahydrofolate <=> 10-Formyltetrahydrofolate. 5,10-Methenyltetrahydrofolate + H2O <=> 10-Formyltetrahydrofolate + H+ (R01655, EC 3.5.4.9). Catalysed by methylenetetrahydrofolate dehydrogenase (NADP+) / methenyltetrahydrofolate cyclohydrolase: FOLD.
Step 4: 10-Formyltetrahydrofolate <=> Tetrahydrofolate. Reaction R00943. No gene is listed for this step.

Further reactions
  5-Methyltetrahydrofolate <=> Tetrahydrofolate. 5-Methyltetrahydrofolate + L-Homocysteine <=> Tetrahydrofolate + L-Methionine (R00946, EC 2.1.1.13). Catalysed by 5-methyltetrahydrofolate--homocysteine methyltransferase: WS1234.
  5,10-Methylenetetrahydrofolate <=> Tetrahydrofolate. 5,10-Methylenetetrahydrofolate + dUMP + NADPH + H+ <=> Tetrahydrofolate + dTMP + NADP+ (R06613, EC 2.1.1.148). Catalysed by thymidylate synthase (FAD): WS2228.
  Folinic acid => 5,10-Methenyltetrahydrofolate. ATP + Folinic acid + H+ <=> ADP + Orthophosphate + 5,10-Methenyltetrahydrofolate (R02301, EC 6.3.3.2). Catalysed by 5-formyltetrahydrofolate cyclo-ligase: WS0072.
  5,10-Methenyltetrahydrofolate => Tetrahydrofolate. 5'-Phosphoribosylglycinamide + 5,10-Methenyltetrahydrofolate + H2O <=> 5'-Phosphoribosyl-N-formylglycinamide + Tetrahydrofolate (R04326, EC 2.1.2.2). Catalysed by phosphoribosylglycinamide formyltransferase 1: PURN (WS1050).
  10-Formyltetrahydrofolate => Tetrahydrofolate. 10-Formyltetrahydrofolate + H2O <=> Formate + Tetrahydrofolate (R00944, EC 3.5.1.10). Catalysed by formyltetrahydrofolate deformylase: PURU (WS1475).
  10-Formyltetrahydrofolate => Tetrahydrofolate. L-Methionyl-tRNA + 10-Formyltetrahydrofolate <=> Tetrahydrofolate + N-Formylmethionyl-tRNA (R03940, EC 2.1.2.9). Catalysed by methionyl-tRNA formyltransferase: FMT (WS0507).
  10-Formyltetrahydrofolate <=> Tetrahydrofolate. 10-Formyltetrahydrofolate + 5'-Phosphoribosylglycinamide <=> Tetrahydrofolate + 5'-Phosphoribosyl-N-formylglycinamide (R04325, EC 2.1.2.2). Catalysed by phosphoribosylglycinamide formyltransferase 1: PURN.
  10-Formyltetrahydrofolate <=> Tetrahydrofolate. 10-Formyltetrahydrofolate + 1-(5'-Phosphoribosyl)-5-amino-4-imidazolecarboxamide <=> Tetrahydrofolate + 1-(5'-Phosphoribosyl)-5-formamido-4-imidazolecarboxamide (R04560, EC 2.1.2.3). Catalysed by phosphoribosylaminoimidazolecarboxamide formyltransferase / IMP cyclohydrolase: PURH (WS1885).

The pathway described above: One carbon pool by folate - Wolinella succinogenes
KEGG pathway wsu00670
Class: Metabolism > Metabolism of cofactors and vitamins
